Peptidoglycan biosynthesis in Rhizobium lentis

Class: Cell wall biogenesis. Proteins placed by automatic annotation (unreviewed entries).

Member: D-alanine--D-alanine ligase (EC 6.3.2.4). Genes: ddl (GGI59_000622, A0A7W8XBD5), ddl (GGI59_000229, A0A7W8XCM8)
  2 D-alanine + ATP = D-alanyl-D-alanine + ADP + phosphate + H(+) [RHEA:11224]
Member: UDP-N-acetylmuramate dehydrogenase (EC 1.3.1.98). Genes: murB (GGI59_000624, A0A7W8UJ52)
  UDP-N-acetyl-alpha-D-muramate + NADP(+) = UDP-N-acetyl-3-O-(1-carboxyvinyl)-alpha-D-glucosamine + NADPH + H(+) [RHEA:12248]
Member: glutamate racemase (EC 5.1.1.3). Genes: murI (GGI59_000075, A0A7W8UIF0)
  L-glutamate = D-glutamate [RHEA:12813]
Member: UDP-N-acetylmuramoyl-L-alanine--D-glutamate ligase (EC 6.3.2.9). Genes: murD (GGI59_000628, A0A7W8UJ69)
  UDP-N-acetyl-alpha-D-muramoyl-L-alanine + D-glutamate + ATP = UDP-N-acetyl-alpha-D-muramoyl-L-alanyl-D-glutamate + ADP + phosphate + H(+) [RHEA:16429]
Member: UDP-N-acetylglucosamine 1-carboxyvinyltransferase (EC 2.5.1.7). Genes: murA (GGI59_001494, A0A7W8XDR7)
  phosphoenolpyruvate + UDP-N-acetyl-alpha-D-glucosamine = UDP-N-acetyl-3-O-(1-carboxyvinyl)-alpha-D-glucosamine + phosphate [RHEA:18681]
Member: UDP-N-acetylmuramate--L-alanine ligase (EC 6.3.2.8). Genes: murC (GGI59_000625, A0A7W8UJD6)
  UDP-N-acetyl-alpha-D-muramate + L-alanine + ATP = UDP-N-acetyl-alpha-D-muramoyl-L-alanine + ADP + phosphate + H(+) [RHEA:23372]
Member: UDP-N-acetylmuramoyl-L-alanyl-D-glutamate--2,6-diaminopimelate ligase (EC 6.3.2.13). Genes: murE (GGI59_000631, A0A7W8UJ71)
  UDP-N-acetyl-alpha-D-muramoyl-L-alanyl-D-glutamate + meso-2,6-diaminopimelate + ATP = UDP-N-acetyl-alpha-D-muramoyl-L-alanyl-gamma-D-glutamyl-meso-2,6-diaminopimelate + ADP + phosphate + H(+) [RHEA:23676]
Member: peptidoglycan glycosyltransferase (EC 2.4.99.28). Genes: GGI59_002088 (A0A7W8ULY2), GGI59_001742 (A0A7W8XDZ0), mtgA (GGI59_003628, A0A7W8XFA3), GGI59_004847 (A0A7W8XHX5), GGI59_005203 (A0A7W8XIL0), GGI59_005814 (A0A7W8XJP0)
  [GlcNAc-(1->4)-Mur2Ac(oyl-L-Ala-gamma-D-Glu-L-Lys-D-Ala-D-Ala)](n)-di-trans,octa-cis-undecaprenyl diphosphate + beta-D-GlcNAc-(1->4)-Mur2Ac(oyl-L-Ala-gamma-D-Glu-L-Lys-D-Ala-D-Ala)-di-trans,octa-cis-undecaprenyl diphosphate = [GlcNAc-(1->4)-Mur2Ac(oyl-L-Ala-gamma-D-Glu-L-Lys-D-Ala-D-Ala)](n+1)-di-trans,octa-cis-undecaprenyl diphosphate + di-trans,octa-cis-undecaprenyl diphosphate + H(+) [RHEA:23708]
Member: UDP-N-acetylmuramoyl-tripeptide--D-alanyl-D-alanine ligase (EC 6.3.2.10). Genes: murF (GGI59_000630, A0A7W8UJH2)
  D-alanyl-D-alanine + UDP-N-acetyl-alpha-D-muramoyl-L-alanyl-gamma-D-glutamyl-meso-2,6-diaminopimelate + ATP = UDP-N-acetyl-alpha-D-muramoyl-L-alanyl-gamma-D-glutamyl-meso-2,6-diaminopimeloyl-D-alanyl-D-alanine + ADP + phosphate + H(+) [RHEA:28374]
Member: phospho-N-acetylmuramoyl-pentapeptide-transferase (EC 2.7.8.13). Genes: mraY (GGI59_000629, A0A7W8UKP3)
  UDP-N-acetyl-alpha-D-muramoyl-L-alanyl-gamma-D-glutamyl-meso-2,6-diaminopimeloyl-D-alanyl-D-alanine + di-trans,octa-cis-undecaprenyl phosphate = di-trans,octa-cis-undecaprenyl diphospho-N-acetyl-alpha-D-muramoyl-L-alanyl-D-glutamyl-meso-2,6-diaminopimeloyl-D-alanyl-D-alanine + UMP [RHEA:28386]
Member: undecaprenyldiphospho-muramoylpentapeptide beta-N-acetylglucosaminyltransferase (EC 2.4.1.227). Genes: murG (GGI59_000626, A0A7W8UK81)
  di-trans,octa-cis-undecaprenyl diphospho-N-acetyl-alpha-D-muramoyl-L-alanyl-D-glutamyl-meso-2,6-diaminopimeloyl-D-alanyl-D-alanine + UDP-N-acetyl-alpha-D-glucosamine = di-trans,octa-cis-undecaprenyl diphospho-[N-acetyl-alpha-D-glucosaminyl-(1->4)]-N-acetyl-alpha-D-muramoyl-L-alanyl-D-glutamyl-meso-2,6-diaminopimeloyl-D-alanyl-D-alanine + UDP + H(+) [RHEA:31227]
Other members. Genes: GGI59_001797 (A0A7W8ULF0), GGI59_000662 (A0A7W8ULK5), GGI59_001960 (A0A7W8ULQ3), GGI59_002196 (A0A7W8UM63), GGI59_003030 (A0A7W8UNM5), GGI59_003164 (A0A7W8UP04), GGI59_000247 (A0A7W8XB15), GGI59_000140 (A0A7W8XDC3), murJ (GGI59_001296, A0A7W8XEE6), GGI59_002024 (A0A7W8XEX1), GGI59_002069 (A0A7W8XEY6), GGI59_003677 (A0A7W8XFN6), GGI59_003836 (A0A7W8XG05), GGI59_005989 (A0A7W8XK48), GGI59_004713 (A0A7W9CX20), GGI59_004714 (A0A7W9CX25), GGI59_004850 (A0A7W9CX61), GGI59_005778 (A0A7W9CY16), GGI59_005960 (A0A7W9CY58), GGI59_005990 (A0A7W9CY68)
